Glycosylphosphatidylinositol-anchor biosynthesis in Streptomyces inhibens

Class: Glycolipid biosynthesis. Proteins placed by automatic annotation (unreviewed entries).

Other members. Genes: DY245_31610 (A0A371PWL6)
